Pathway: Tyrosine metabolism - Bdellovibrio bacteriopascens
KEGG pathway bdv00350
Organism: Bdellovibrio bacteriopascens (Prokaryotes > Bacteria > Bdellovibrionota > Bdellovibrio)
Derived from the reference map by orthology, which does not show that the pathway is active here.
Only part of this genome's gene assignments is listed here.
Class: Metabolism > Amino acid metabolism

[Reactions]
* L-Tyrosine <=> 3-(4-Hydroxyphenyl)pyruvate. L-Tyrosine + 2-Oxoglutarate <=> 3-(4-Hydroxyphenyl)pyruvate + L-Glutamate (R00734, EC 2.6.1.9). Catalysed by histidinol-phosphate aminotransferase: hisC (QJS83_12290).
* 4-Maleylacetoacetate <=> 4-Fumarylacetoacetate (R03181, EC 5.2.1.2). Catalysed by maleylacetoacetate isomerase: maiA (QJS83_16735).
